Organism: Nitrosopumilus ureiphilus. Proteins placed by automatic annotation (unreviewed entries).

Sub-pathway: spermidine from putrescine
Step 1 of 1: spermidine synthase (EC 2.5.1.16). Genes: speE (C5F50_03410, A0A7D5M7D2)
  S-adenosyl 3-(methylsulfanyl)propylamine + putrescine = S-methyl-5'-thioadenosine + spermidine + H(+) [RHEA:12721]

Pathway: spermidine biosynthesis (amine and polyamine biosynthesis) in Nitrosopumilus ureiphilus.
